A KEGG organism pathway
Organism: Acidithiobacillus ferrivorans (Prokaryotes > Bacteria > other Pseudomonadota > Acidithiobacillus)
Projected from a reference pathway through KEGG orthologs, so not all of it need apply to this organism.

Reactions
Malonyl-CoA + Acyl-carrier protein => Malonyl-[acyl-carrier protein]. Malonyl-CoA + Acyl-carrier protein <=> CoA + Malonyl-[acyl-carrier protein] (R01626, EC 2.3.1.39). Catalysed by [acyl-carrier-protein] S-malonyltransferase: Acife_1442.
Apo-[acyl-carrier protein] => Acyl-carrier protein. CoA + Apo-[acyl-carrier protein] <=> Adenosine 3',5'-bisphosphate + Acyl-carrier protein (R01625, EC 2.7.8.7). Catalysed by holo-[acyl-carrier protein] synthase: Acife_1755.

Other genes on the map
Acife_0487: Acyl carrier protein [K02078]
Acife_1444: Acyl carrier protein [K02078]
Acife_2847: acyl carrier protein, putative [K02078]

Name of this pathway: Mycolic acid biosynthesis - Acidithiobacillus ferrivorans
KEGG pathway afi00074
Class: Metabolism > Lipid metabolism
